MapMan bin: Lipid metabolism > fatty acid biosynthesis > fatty acid desaturation > delta-9 stearoyl-ACP desaturase
Species: Brassica rapa
Database: MapMan bin assignment (PLAZA 5.0)
Identifier: 5.1.7.2
Parent bin: Lipid metabolism > fatty acid biosynthesis > fatty acid desaturation

Genes assigned to this bin (7):
- BraA05t23138Z
- BraA03t12475Z
- BraA10t44350Z
- BraA10t44349Z
- BraA05t19381Z
- BraSC246t45830Z
- BraA03t11651Z
